GDP-L-fucose biosynthesis via de novo pathway in Flavobacterium magnum

Class: Nucleotide-sugar biosynthesis. Proteins placed by automatic annotation (unreviewed entries).

Sub-pathway: GDP-L-fucose from GDP-alpha-D-mannose
Step 2 of 2: GDP-L-fucose synthase (EC 1.1.1.271). Genes: fcl (HYN48_06580, A0A2S0RE17)
  GDP-beta-L-fucose + NADP(+) = GDP-4-dehydro-alpha-D-rhamnose + NADPH + H(+) [RHEA:18885]
